Lipoprotein biosynthesis (diacylglyceryl transfer) in Lysinibacillus sphaericus

Class: Protein modification. Proteins placed by automatic annotation (unreviewed entries).

Member: phosphatidylglycerol--prolipoprotein diacylglyceryl transferase (EC 2.5.1.145). Genes: lgt (FC756_05390, A0A4U2ZAX6)
  L-cysteinyl-[prolipoprotein] + a 1,2-diacyl-sn-glycero-3-phospho-(1'-sn-glycerol) = an S-1,2-diacyl-sn-glyceryl-L-cysteinyl-[prolipoprotein] + sn-glycerol 1-phosphate + H(+) [RHEA:56712]
